Organism: Desulfosudis oleivorans Hxd3. Proteins placed by automatic annotation (unreviewed entries).

Sub-pathway: alpha-ribazole from 5,6-dimethylbenzimidazole
Step 1 of 2: nicotinate-nucleotide--dimethylbenzimidazole phosphoribosyltransferase (EC 2.4.2.21). Genes: cobT (Dole_2065, A8ZTT6)
  5,6-dimethylbenzimidazole + nicotinate beta-D-ribonucleotide = alpha-ribazole 5'-phosphate + nicotinate + H(+) [RHEA:11196]

Pathway: alpha-ribazole biosynthesis (nucleoside biosynthesis) in Desulfosudis oleivorans Hxd3.
